A KEGG organism pathway
Organism: Phenylobacterium zucineum (Prokaryotes > Bacteria > Alphaproteobacteria > Phenylobacterium)
Derived from the reference map by orthology, which does not show that the pathway is active here.

## Reactions
  D-Mannose 6-phosphate <=> D-Mannose 1-phosphate (R01818, EC 5.4.2.8). Catalysed by phosphomannomutase / phosphoglucomutase: PHZ_c2960.
  D-Fructose => D-Fructose 6-phosphate. ATP + D-Fructose <=> ADP + D-Fructose 6-phosphate (R00760, EC 2.7.1.4). Catalysed by fructokinase: PHZ_c1305.
  D-Fructose 6-phosphate => D-Fructose 1,6-bisphosphate. ATP + D-Fructose 6-phosphate <=> ADP + D-Fructose 1,6-bisphosphate (R00756, EC 2.7.1.11). Catalysed by 6-phosphofructokinase 2: PHZ_c0451.
  D-Fructose 1,6-bisphosphate => D-Fructose 6-phosphate. D-Fructose 1,6-bisphosphate + H2O <=> D-Fructose 6-phosphate + Orthophosphate (R00762, EC 3.1.3.11). Catalysed by fructose-1,6-bisphosphatase II / sedoheptulose-1,7-bisphosphatase: glpX (PHZ_c1642).
  D-Fructose 1,6-bisphosphate <=> D-Glyceraldehyde 3-phosphate. D-Fructose 1,6-bisphosphate <=> Glycerone phosphate + D-Glyceraldehyde 3-phosphate (R01068, EC 4.1.2.13). Catalysed by fructose-bisphosphate aldolase, class II: fbaA (PHZ_c3193).
  D-Glyceraldehyde 3-phosphate <=> Glycerone phosphate (R01015, EC 5.3.1.1). Catalysed by triosephosphate isomerase (TIM): tpiA (PHZ_c1755).
  D-Fructose 1-phosphate <=> Glycerone phosphate + D-Glyceraldehyde (R02568, EC 4.1.2.13). Catalysed by fructose-bisphosphate aldolase, class II: fbaA.
  D-Mannose => D-Mannose 6-phosphate. Protein N(pi)-phospho-L-histidine + D-Mannose <=> Protein histidine + D-Mannose 6-phosphate (R02630, EC 2.7.1.191). Catalysed by mannose PTS system EIIA component: PHZ_c0086.
  L-Fuculose 1-phosphate => (S)-Lactaldehyde + Glycerone phosphate. L-Fuculose 1-phosphate <=> Glycerone phosphate + (S)-Lactaldehyde (R02262, EC 4.1.2.17). Catalysed by L-fuculose-phosphate aldolase: PHZ_c2107.

Name of this pathway: Fructose and mannose metabolism - Phenylobacterium zucineum
KEGG pathway pzu00051
Class: Metabolism > Carbohydrate metabolism
